DNA replication in Natronobacterium haloterrestre

Class: Genetic information processing. Proteins placed by automatic annotation (unreviewed entries).

Member: ribonucleoside-diphosphate reductase (EC 1.17.4.1). Genes: SAMN05444422_11825 (A0A1I1LKH5)
  a 2'-deoxyribonucleoside 5'-diphosphate + [thioredoxin]-disulfide + H2O = a ribonucleoside 5'-diphosphate + [thioredoxin]-dithiol [RHEA:23252]
